A KEGG organism pathway
Organism: Gluconacetobacter diazotrophicus PA1 5 (Brazil) (Prokaryotes > Bacteria > Alphaproteobacteria > Gluconacetobacter)
Genes are placed on KEGG's reference pathway by orthology. The organism may not use every step.

Interactions and regulation (reference wiring, genes placed by orthology):
- Key: -> activation, -| inhibition, => induced expression, =| repressed expression, --- binding, -+- dissociation, ..> indirect effect, -/- lost interaction, ... state change.
- Orthophosphate is linked to phoR (relation type not given)
- phoR -> phoB (phosphorylation)
- Potassium cation is linked to GDI3079 [envZ] (relation type not given)
- GDI3079 [envZ] -> ompR (phosphorylation)
- Potassium cation -> kdpD
- kdpD -> kdpE/GDI3151 [kdpE] (phosphorylation)
- kdpE/GDI3151 [kdpE] => kdpA; kdpB; kdpC
- GDI1194 [desK] -> GDI1195 [desR] (phosphorylation)
- glnD -> glnB
- glnB -> ntrB
- ntrB -> ntrC (phosphorylation)
- ntrC => glnA
- Nitrogen is linked to ntrB and ntrY (relation type not given)
- ntrY -> ntrX (phosphorylation)
- ntrX => nifA
- chvG -> chvI (phosphorylation)
- the complex of cheA + mcpA + cheW/GDI3291 [cheW] -> cheY; cheB (phosphorylation)
- cheB -| mcpA (demethylation)
- cheR -> mcpA (methylation)

Genes:
- phoR (GDI3818): putative phosphate regulon, two-component sensor histidine kinase, phoR [K07636; EC 2.7.13.3]
- phoB (GDI3817): putative phosphate regulon transcriptional regulatory protein phoB [K07657]
- PBP (GDI3819): Phosphate-binding periplasmic protein precursor [K02040]
- GDI3079: putative sensor signal transduction histidine kinase [K07638; EC 2.7.13.3]
- ompR (GDI3080): putative transcriptional regulatory protein ompR [K07659]
- degP (GDI0884): putative serine protease do-like precursor [K04771; EC 3.4.21.107]
- GDI1303: Serine protease [K04771; EC 3.4.21.107]
- GDI1457: putative protease protein [K04771; EC 3.4.21.107]
- mdtA (GDI3365): putative multidrug resistance protein mdtA [K07799]
- mdtB (GDI3366): putative multidrug resistance protein mdtB [K07788]
- mdtC (GDI0647): putative multidrug resistance protein [K07789]
- mdtC (GDI1129): puitative multidrug resistance protein mdtC [K07789]
- mdtC (GDI3367): putative multidrug resistance protein mdtC [K07789]
- flaC (GDI1656): putative flagellin C [K02406]
- motA (GDI1672): putative chemotaxis protein motA (Motility protein A) [K02556]
- kdpD (GDI1566): putative two-component sensor histidine kinase, sensor protein kdpD [K07646; EC 2.7.13.3]
- kdpE (GDI1567): putative transcriptional regulatory protein kdpE [K07667]
- GDI3151: putative two component transcriptional regulator, winged helix family [K07667]
- kdpA (GDI1563): Potassium-transporting ATPase A chain [K01546]
- kdpB (GDI1564): Potassium-transporting ATPase B chain [K01547; EC 7.2.2.6]
- kdpC (GDI1565): Potassium-transporting ATPase C chain [K01548]
- GDI1341: putative cytochrome c oxidase assembly protein [K02259; EC 1.17.99.9]
- lsdA (GDI0476): Levansucrase precursor (EC 2.4.1.10) (Beta-D-fructofuranosy transferase) (Sucrose 6-fructosyl transferase) [K00692; EC 2.4.1.10]
- dnaA (GDI1771): putative chromosomal replication initiator protein dnaA [K02313]
- chvG (GDI1265): putative histidine kinase sensory protein [K14980; EC 2.7.13.3]
- chvI (GDI1264): Transcriptional regulatory protein [K14981]
- GDI1194: putative two-component system sensor protein [K07778; EC 2.7.13.3]
- GDI1195: putative two-component system regulatory protein [K07693]
- GDI1704: putative Flp/Fap pilin component [K02651]
- GDI1706: putative pilus assembly protein [K02279]
- GDI1707: type II and III secretion system protein [K02280]
- GDI1708: putative pilus assembly protein [K02282]
- GDI1709: Type II/IV secretion system protein [K02283; EC 7.4.2.8]
- GDI3891: putative conjugal transfer protein [K02283; EC 7.4.2.8]
- GDI1710: putative type II secretion system protein [K12510]
- GDI1711: putative type II secretion system protein [K12511]
- glnD (GDI2080): putative uridylyltransferase (PII uridylyl transferase) (Uridylyl-removing enzyme) (UTase) [K00990; EC 2.7.7.59]
- glnB (GDI0526): putative nitrogen regulatory protein [K04751]
- ntrB (GDI2266): putative histidine kinase, nitrogen regulation protein ntrB [K07708; EC 2.7.13.3]
- ntrC (GDI2265): putative nitrogen assimilation regulatory protein [K07712]
- glnA (GDI0525): Glutamine synthetase [K01915; EC 6.3.1.2]
- ntrY (GDI2264): putatie histidine kinase, nitrogen regulation protein ntrY [K13598; EC 2.7.13.3]
- ntrX (GDI2263): Nitrogen assimilation regulatory protein ntrX [K13599]
- nifA (GDI0429): Nif-specific regulatory protein [K02584]
- GDI1240: putative Acetyl-CoA acetyltransferase (Acetoacetyl-CoA thiolase) [K00626; EC 2.3.1.9]
- GDI3846: putative C4-dicarboxylate transport protein [K11103]
- rpoN (GDI0424): RNA polymerase sigma-54 factor 1 [K03092]
- rpoN (GDI2119): putative RNA polymerase sigma-54 factor 1 [K03092]
- cheR (GDI1687): putative chemotaxis protein methyltransferase [K00575; EC 2.1.1.80]
- cheR (GDI3292): putative chemotaxis protein methyltransferase [K00575; EC 2.1.1.80]
- mcpA (GDI0456): Chemoreceptor mcpA [K03406]
- mcpA (GDI1498): putative chemoreceptor mcpA [K03406]
- mcpA (GDI1662): putative chemoreceptor mcpA (Methyl-accepting chemotaxis protein) [K03406]
- mcpA (GDI1682): Chemoreceptor mcpA (Methyl-accepting chemotaxis protein) [K03406]
- mcpA (GDI1947): putative chemoreceptor mcpA (Methyl-accepting chemotaxis protein) [K03406]
- mcpA (GDI2344): putative chemoreceptor mcpA (Methyl-accepting chemotaxis protein) [K03406]
- cheW (GDI1686): putative chemotaxis protein cheW [K03408]
- GDI3291: hypothetical protein [K03408]
- cheW (GDI3293): Chemotaxis protein cheW [K03408]
- cheA (GDI1685): putative chemotaxis protein cheA [K03407; EC 2.7.13.3]
- cheA (GDI3289): putative chemotaxis protein cheA [K03407; EC 2.7.13.3]
- cheY (GDI1684): putative chemotaxis protein cheY [K03413]
- cheY (GDI1689): putative chemotaxis protein cheY [K03413]
- cheB (GDI1688): putative chemotaxis response regulator protein-glutamate methylesterase o group 1 operon [K03412; EC 3.1.1.61, 3.5.1.44]
- cheB (GDI3288): putative chemotaxis response regulator protein-glutamate methylesteras [K03412; EC 3.1.1.61, 3.5.1.44]
- GDI0815: putative response regulator protein [K13584]
- GDI1665: putative two component response regulator [K13584]
- petA (GDI3179): putative ubiquinol-cytochrome c reductase iron-sulfur subunit [K00411; EC 7.1.1.8]
- petB (GDI2057): putative cytochrome b [K00410, K00412]
- petC (GDI2056): putative cytochrome c [K00413]
- GDI1876: putative cytochrome c homolog [K08738]
- cydA (GDI0535): putative cytochrome d ubiquinol oxidase subunit 1 [K00425; EC 7.1.1.7]
- cydB (GDI0534): putative cytochrome d ubiquinol oxidase subunit 2 [K00426; EC 7.1.1.7]
- tolC (GDI1762): putative Outer membrane protein tolC precursor [K12340]
- GDI2016: putative outer membrane protein [K12340]
- GDI3719: putative outer membrane protein [K12340]
- ctrA (GDI2413): putative polysaccharide export protein [K01991]
- exoF (GDI2490): putative exopolysaccharide production protein exoF [K01991]
- gumB (GDI2552): putative exopolysaccharide production protein [K01991]
- GDI0573: putative low molecular weight phosphotyrosine protein phosphatase [K25307; EC 3.1.3.48]
- GDI2537: putative endoglucanase precursor (EC 3.2.1.4) (Endo-1,4-beta-glucanase (Cellulase) [K01179; EC 3.2.1.4]

Compounds on the reference map, across all species:
Oxygen; Orthophosphate; L-Glutamate; D-Glucose; Manganese; Oxaloacetate; Zinc cation; Succinate; L-Aspartate; L-Glutamine; Copper; Nitrite; D-Glucose 6-phosphate; Fumarate; (S)-Malate; Citrate; Acetoacetate; CO; Potassium cation; Nitrate; Hydrogen; Nickel; Magnesium cation; Ubiquinone; Nitric oxide; L-Noradrenaline; Nitrogen; L-Adrenaline; Menaquinone; L-Fucose; Trimethylamine N-oxide; Bacitracin; Tetrathionate; (3R)-3-Hydroxydodecanoyl-[acyl-carrier protein]; 2-Demethylmenaquinone; Fe-enterobactin; Vancomycin; Lead; Polymyxin B; N-(3-(S)-Hydroxybutyryl)homoserine lactone; 3-Hydroxy-palmitic acid methyl ester; Ramoplanin A2; Colistin sulfate; Fe3+; AI-2; 3',5'-Cyclic diGMP; CAI-1; 12-Methyltetradecanoic acid; cis-11-Methyl-2-dodecenoic acid; AIP-1; CSP; AIP-2; AIP-3; AIP-4; AgrD1 peptide

This pathway is Two-component system - Gluconacetobacter diazotrophicus PA1 5 (Brazil).
KEGG pathway gdi02020
Class: Environmental Information Processing > Signal transduction

Two-component signal transduction systems enable bacteria to sense, respond, and adapt to changes in their environment or in their intracellular state. Each two-component system consists of a sensor protein-histidine kinase (HK) and a response regulator (RR). In the prototypical two-component pathway, the sensor HK phosphorylates its own conserved His residue in response to a signal(s) in the environment. Subsequently, the phosphoryl group of HK is transferred onto a specific Asp residue on the RR. The activated RR can then effect changes in cellular physiology, often by regulating gene expression. Two-component pathways thus often enable cells to sense and respond to stimuli by inducing changes in transcription.

Related pathways:
- Oxidative phosphorylation; Peptidoglycan biosynthesis; Nitrogen metabolism; Bacterial chemotaxis; Flagellar assembly; Bacterial secretion system
